One subsystem of Aliivibrio_sp__A37_bc81__testmultiplegenomes_RAST_fbamodel_SEED_model (TheMEMOLab/SalmonMicrobialGenomeAtlas_SMGA), a genome-scale metabolic model of Aliivibrio sp.: 15 reactions and 19 genes.
The model file names no subsystems; reactions are grouped by the subsystem or pathway that their identifiers have in BiGG, VMH, KEGG or MetaCyc, so a group may be only a fragment of its pathway.

reaction | equation | compartment | EC | gene rule | PMID
CDPglucose 4,6-hydro-lyase | CDP-glucose => H2O + CDP-4-dehydro-6-deoxy-D-glucose | cytosol_0 | 4.2.1.45 | Aliivibrio_sp._A37_bc81__testmultiplegenomes.RAST.CDS.2231 or Aliivibrio_sp._A37_bc81__testmultiplegenomes.RAST.CDS.2232 | -
N acetylmuramate 6 phosphate hydro lyase N acetyl D glucosamine 6 phosphate forming | H2O + MurNAc 6-phosphate <=> H+ + D-Lactate + N-Acetyl-D-glucosamine 6-phosphate | cytosol_0 | 4.2.1.126 | Aliivibrio_sp._A37_bc81__testmultiplegenomes.RAST.CDS.532 | -
N-Acetyl-D-glucosamine-6-phosphate amidohydrolase | H2O + N-Acetyl-D-glucosamine 6-phosphate <=> Acetate + D-Glucosamine phosphate | cytosol_0 | 3.5.1.25 | Aliivibrio_sp._A37_bc81__testmultiplegenomes.RAST.CDS.190 or Aliivibrio_sp._A37_bc81__testmultiplegenomes.RAST.CDS.29 | -
D glucosamine 6 phosphate aminohydrolase ketol isomerizing | H2O + D-Glucosamine phosphate => NH3 + D-fructose-6-phosphate | cytosol_0 | 3.5.99.6 | Aliivibrio_sp._A37_bc81__testmultiplegenomes.RAST.CDS.1840 | -
D-Glucosamine 1-phosphate 1,6-phosphomutase | D-Glucosamine1-phosphate <=> D-Glucosamine phosphate | cytosol_0 | 5.4.2.10 | Aliivibrio_sp._A37_bc81__testmultiplegenomes.RAST.CDS.2549 | -
N-Acetyl-D-glucosamine 6-phosphate 2-epimerase | N-Acetyl-D-glucosamine 6-phosphate <=> N-Acetylmannosamine 6-phosphate | cytosol_0 | 5.1.3.9 | Aliivibrio_sp._A37_bc81__testmultiplegenomes.RAST.CDS.30 | -
UDP-N-acetylmuramate:NADP+ oxidoreductase | NADP + UDP-MurNAc <=> NADPH + H+ + UDP-N-acetylglucosamine enolpyruvate | cytosol_0 | 1.1.1.158, 1.3.1.98 | Aliivibrio_sp._A37_bc81__testmultiplegenomes.RAST.CDS.1903 | -
chitobiose N acetylglucosaminohydrolase | H2O + Chitobiose => 2 N-Acetyl-D-glucosamine | cytosol_0 | 3.2.1.52 | Aliivibrio_sp._A37_bc81__testmultiplegenomes.RAST.CDS.1630 or Aliivibrio_sp._A37_bc81__testmultiplegenomes.RAST.CDS.3575 or Aliivibrio_sp._A37_bc81__testmultiplegenomes.RAST.CDS.2983 or Aliivibrio_sp._A37_bc81__testmultiplegenomes.RAST.CDS.2085 | -
ATP:N-acetyl-D-glucosamine 6-phosphotransferase | ATP + N-Acetyl-D-glucosamine => ADP + H+ + N-Acetyl-D-glucosamine 6-phosphate | cytosol_0 | 2.7.1.59 | Aliivibrio_sp._A37_bc81__testmultiplegenomes.RAST.CDS.864 | -
Acetyl-CoA:D-glucosamine-1-phosphate N-acetyltransferase | Acetyl-CoA + D-Glucosamine1-phosphate => CoA + H+ + N-Acetyl-D-glucosamine1-phosphate | cytosol_0 | 2.3.1.157 | Aliivibrio_sp._A37_bc81__testmultiplegenomes.RAST.CDS.2030 and Aliivibrio_sp._A37_bc81__testmultiplegenomes.RAST.CDS.2030 | -
UTP:N-acetyl-alpha-D-glucosamine-1-phosphate uridylyltransferase | UTP + N-Acetyl-D-glucosamine1-phosphate => PPi + UDP-N-acetylglucosamine | cytosol_0 | 2.7.7.23 | Aliivibrio_sp._A37_bc81__testmultiplegenomes.RAST.CDS.2030 and Aliivibrio_sp._A37_bc81__testmultiplegenomes.RAST.CDS.2030 | -
Phosphoenolpyruvate UDP N acetyl D glucosamine 1 carboxyvinyl transferase | UDP-N-acetylglucosamine + Phosphoenolpyruvate => Phosphate + UDP-N-acetylglucosamine enolpyruvate | cytosol_0 | 2.5.1.7 | Aliivibrio_sp._A37_bc81__testmultiplegenomes.RAST.CDS.2454 | -
N Acetylneuraminate pyruvate lyase N acetyl D mannosamine forming | Neu5Ac <=> Pyruvate + N-Acetyl-D-mannosamine | cytosol_0 | 2.7.1.59, 4.1.3.3, 4.2.1.66 | Aliivibrio_sp._A37_bc81__testmultiplegenomes.RAST.CDS.27 | -
phosphoenolpyruvate N acetyl D mannosamine C 1 carboxyvinyltransferase phosphate hydrolysing 2 carboxy 2 oxoethyl forming | H2O + Phosphoenolpyruvate + N-Acetyl-D-mannosamine => Phosphate + Neu5Ac | cytosol_0 | 2.5.1.56, 4.1.3.19 | Aliivibrio_sp._A37_bc81__testmultiplegenomes.RAST.CDS.2193 | -
ATP:N-acyl-D-mannosamine 6-phosphotransferase | ATP + N-Acetyl-D-mannosamine => ADP + H+ + N-Acetylmannosamine 6-phosphate | cytosol_0 | 2.7.1.60 | Aliivibrio_sp._A37_bc81__testmultiplegenomes.RAST.CDS.31 | -

Genes: Aliivibrio_sp._A37_bc81__testmultiplegenomes.RAST.CDS.2231, Aliivibrio_sp._A37_bc81__testmultiplegenomes.RAST.CDS.2232, Aliivibrio_sp._A37_bc81__testmultiplegenomes.RAST.CDS.27, Aliivibrio_sp._A37_bc81__testmultiplegenomes.RAST.CDS.190, Aliivibrio_sp._A37_bc81__testmultiplegenomes.RAST.CDS.29, Aliivibrio_sp._A37_bc81__testmultiplegenomes.RAST.CDS.532, Aliivibrio_sp._A37_bc81__testmultiplegenomes.RAST.CDS.2193, Aliivibrio_sp._A37_bc81__testmultiplegenomes.RAST.CDS.31, Aliivibrio_sp._A37_bc81__testmultiplegenomes.RAST.CDS.1840, Aliivibrio_sp._A37_bc81__testmultiplegenomes.RAST.CDS.30, Aliivibrio_sp._A37_bc81__testmultiplegenomes.RAST.CDS.1903, Aliivibrio_sp._A37_bc81__testmultiplegenomes.RAST.CDS.2454, Aliivibrio_sp._A37_bc81__testmultiplegenomes.RAST.CDS.1630, Aliivibrio_sp._A37_bc81__testmultiplegenomes.RAST.CDS.3575, Aliivibrio_sp._A37_bc81__testmultiplegenomes.RAST.CDS.2983, Aliivibrio_sp._A37_bc81__testmultiplegenomes.RAST.CDS.2085, Aliivibrio_sp._A37_bc81__testmultiplegenomes.RAST.CDS.2030, Aliivibrio_sp._A37_bc81__testmultiplegenomes.RAST.CDS.864, Aliivibrio_sp._A37_bc81__testmultiplegenomes.RAST.CDS.2549

Subsystem: Amino sugar and nucleotide sugar metabolism